MapMan bin: Solute transport > carrier-mediated transport > BART superfamily > AEC family > auxin efflux transporter (PIN)
Species: Zostera marina
Database: MapMan bin assignment (PLAZA 5.0)
Identifier: 24.2.5.2.1
Parent bin: Solute transport > carrier-mediated transport > BART superfamily > AEC family

Genes assigned to this bin (9):
Zosma03g35400, Zosma01g05760, Zosma01g27460, Zosma03g19470, Zosma01g41940, Zosma06g09500, Zosma04g02780, Zosma05g14270, Zosma04g02760
